Cadherin signaling - Zootoca vivipara (common lizard)
KEGG pathway zvi04519
Organism: Zootoca vivipara (common lizard) (Eukaryotes > Animals > Reptiles > Squamata)
Projected from a reference pathway through KEGG orthologs, so not all of it need apply to this organism.

## Interactions and regulation (reference wiring, genes placed by orthology)
  Key: -> activation, -| inhibition, => induced expression, =| repressed expression, --- binding, -+- dissociation, ..> indirect effect, -/- lost interaction, ... state change.
  the complex of WASF1 + ABI2 + BRK1 + NCKAP1L/NCKAP1 + CYFIP2/CYFIP1 -> ARPC5L group (ARPC5L, ARPC5, ARPC4, ARPC3, ARPC1A, ARPC1B, ACTR3B, ACTR3, ACTR2, ARPC2, 118076034 [ACTR2])
  ARPC5L group -> ACTG1 group (ACTG1, ACTB, ACTRT3, 118077849 [ACTB_G1], 118083687 [ACTB_G1], 118084365 [ACTB_G1], 118085150 [ACTB_G1])
  WNT16 group (WNT16, WNT4, WNT1, WNT2B, WNT3A, WNT3, WNT5A, WNT5B, WNT6, WNT7A, WNT7B, WNT8A, WNT8B, WNT10B, WNT10A, WNT11, WNT9A, WNT9B, 118075300 [WNT4], 118084260 [WNT11]) -> the complex of LRP6/LRP5 + FZD10 group (FZD10, FZD9, FZD2, FZD8, FZD5, FZD3, FZD7, FZD1, FZD4, FZD6)
  the complex of LRP6/LRP5 + FZD10 group -> DVL1/DVL3/DVL2
  DVL1/DVL3/DVL2 -| the complex of GSK3B + AXIN1/AXIN2 + APC/APC2
  CDH2 group (CDH2, CDH4, CDH5, CDH7, CDH8, CDH9, CDH10, CDH11, CDH12, CDH13, CDH15, CDH17, CDH18, CDH20, CDH26, CDH23, CDH24, CDH22, 118090347 [CDH6], 118090306 [CDH19], 118086674 [CDH1], 118086675 [CDH1], 118086676 [CDH1]) -+- CTNND1/CTNND2/118084248 [CTNND2]; CTNNB1
  CTNND1/CTNND2/118084248 [CTNND2] -> VAV2/VAV3/VAV1
  CTNND1/CTNND2/118084248 [CTNND2] -| RHOA/118097793 [RHOA]
  VAV2/VAV3/VAV1 -> CDC42; RAC1/RAC2/RAC3
  RHOA/118097793 [RHOA] -> ROCK1/ROCK2
  ROCK1/ROCK2 -> CHUK/IKBKB/IKBKG (indirect effect)
  CHUK/IKBKB/IKBKG phosphorylates NFKBIA
  NFKBIA -+- the complex of NFKB1 + RELA
  CTNNB1 -> CTNNB1 (indirect effect)
  CTNNB1 -+- CTNNA2/CTNNA1/CTNNA3
  CTNNB1 -> the complex of LEF1 group (LEF1, TCF7, TCF7L2, TCF7L1) + EP300/CREBBP
  CTNNA2/CTNNA1/CTNNA3 -| CHUK/IKBKB/IKBKG
  GSK3B -| CTNNB1 (phosphorylation)
  the complex of 118079391 [PCDHA] + 118079280 [PCDHB] group (118079280 [PCDHB], 118079281 [PCDHB], 118079284 [PCDHB], 118079285 [PCDHB], 118079286 [PCDHB], 118079355 [PCDHB], 118079371 [PCDHB], 118079376 [PCDHB], 118079380 [PCDHB], 118079386 [PCDHB], 118079387 [PCDHB], 118079388 [PCDHB], 118079389 [PCDHB]) + 118079306 [PCDHGA] group (118079306 [PCDHGA], 118079308 [PCDHGA], 118079313 [PCDHGA], 118077715 [PCDHGB], 118079025 [PCDHGB], 118079026 [PCDHGB], 118079027 [PCDHGB], 118079302 [PCDHGB], 118079304 [PCDHGB], 118079305 [PCDHGB], 118079307 [PCDHGB], 118079312 [PCDHGB], 118079334 [PCDHGB]) -| PTK2B; PTK2
  PTK2B -| RAC1/RAC2/RAC3
  PTK2B -| GSK3B (phosphorylation)
  RAC1/RAC2/RAC3 -> WASF1
  118079306 [PCDHGA] group -| CTNNB1
  AXIN1/AXIN2 -> the complex of GSK3B + APC/APC2 + CSNK1A1
  PPP1R1B -| PPP1CB/PPP1CC/PPP1CA
  CDH2 group --- CTNNB1; JUP; CTNND1/CTNND2/118084248 [CTNND2]
  CDH2 group -> EGFR/ERBB2; FGFR1; MET; FLT4/KDR; IGF1R; PDGFRA/PDGFRB
  CTNND1/CTNND2/118084248 [CTNND2] -> ARHGAP35
  ARHGAP35 -| RHOA/118097793 [RHOA]
  JUP --- CTNNA2/CTNNA1/CTNNA3
  CTNNA2/CTNNA1/CTNNA3 --- WTIP/LIMD1; ACTG1 group; FMN1 group (FMN1, AFDN, LIMA1, TJP1, VCL, ACTN1, ACTN4)
  CTNNA2/CTNNA1/CTNNA3 -> the complex of WWC1 + 118097420 [NF2]
  WTIP/LIMD1 -> the complex of TEAD1/TEAD3/TEAD2 + YAP1/WWTR1 (indirect effect)
  WTIP/LIMD1 -| the complex of LATS1/LATS2 + MOB1B
  the complex of LATS1/LATS2 + MOB1B -| the complex of TEAD1/TEAD3/TEAD2 + YAP1/WWTR1 (phosphorylation)
  FMN1 group --- ACTG1 group
  CTNNB1 --- CTNNA2/CTNNA1/CTNNA3
  WWC1 -> the complex of LATS1/LATS2 + MOB1B
  118097420 [NF2] -> the complex of SAV1 + STK3
  the complex of SAV1 + STK3 -> LATS1/LATS2 (phosphorylation)
  PCDH1 group (PCDH1, PCDH7, PCDH11X, PCDH9, PCDH20) -| PPP1CB/PPP1CC/PPP1CA; CTNNB1
  PCDH8 group (PCDH8, PCDH12, PCDH10, PCDH19, PCDH18, PCDH17, 118079347 [PCDH12_17_18]) -> the complex of GSK3B + APC/APC2 + CSNK1A1 (indirect effect)
  PCDH8 group -> TAOK3/TAOK2/TAOK1
  PCDH8 group --- CDH2/CDH11
  TAOK3/TAOK2/TAOK1 -> MAP2K3 (phosphorylation)
  MAP2K3 -> MAPK14 group (MAPK14, MAPK13, MAPK11, MAPK12) (phosphorylation)
  MAPK14 group -> the complex of CDH2 + PCDH8 group + TAOK3/TAOK2/TAOK1
  EGFR/ERBB2 -> RRAS2 group (RRAS2, RRAS, MRAS, HRAS, KRAS, NRAS, 118094849 [KRAS]) (indirect effect)
  RRAS2 group -> RAF1
  RAF1 -> MAP2K1/MAP2K2 (phosphorylation)
  MAP2K1/MAP2K2 -> MAPK1/MAPK3 (phosphorylation)
  PCDH8 group --- CDH2; the complex of WASF1 + ABI2 + BRK1 + NCKAP1L/NCKAP1 + CYFIP2/CYFIP1
  the complex of WASF1 + ABI2 + BRK1 + NCKAP1L/NCKAP1 + CYFIP2/CYFIP1 -> ARPC5L group
  ACTG1 group -> CDH2; GABRR2 group (GABRR2, GABRR1, GABRR3, GABRA1, GABRA6, GABRA4, GABRA2, GABRA5, GABRB2, GABRB1, GABRB3, GABRD, GABRG2, GABRG1, GABRG3, GABRP, 118083553 [GABRA], 118083602 [GABRE], 118096324 [GABRP]) (indirect effect)
  PCDH8 group --- GABRR2 group
  ERBIN -| SHOC2
  SHOC2 -> RRAS2 group
  PKP1 -| the complex of YWHAQ group (YWHAQ, YWHAB, YWHAZ, YWHAE, YWHAH, YWHAG, 118076326 [YWHAG_H]) + YAP1/WWTR1
  PKP2 -> YAP1/WWTR1 (indirect effect)
  PCDH15 --- CDH23
  CDH23 --- USH1C/USH1G
  USH1C/USH1G --- MYO1F group (MYO1F, MYO1G, MYO1E, MYO1H, MYO1D, MYO1B, MYO1C, MYO7A, 118076294 [MYO1], 118076802 [MYO1], 118079176 [MYO1])
  CDH23 --- PCDH15
  PCDH15 --- the complex of LHFPL2 group (LHFPL2, LHFPL4, LHFPL6, LHFPL5, LHFPL3, LOC118075395, 118078963 [LHFPL]) + TMIE + TMC1 group (TMC1, TMC8, TMC6, TMC2, TMC3, TMC5, TMC7, TMC4) + CIB2
  WNT16 group -> the complex of LRP6/LRP5 + FZD10 group
  the complex of LRP6/LRP5 + FZD10 group -> CTNNB1 (indirect effect)
  CTNNB1 -> the complex of LEF1 group + EP300/CREBBP
  the complex of DSG2/118090180 [DSG4] + 118089915 [DSC2]/118090184 [DSC2] --- the complex of PKP3/PKP1/PKP2 + DSP + JUP
  the complex of DSG2/118090180 [DSG4] + 118089915 [DSC2]/118090184 [DSC2] -> GJA1; SCN3B group (SCN3B, SCN1B, SCN2B, SCN4B, 118091630 [SCN5A], 118092094 [SCN5A]) (indirect effect)
  the complex of PKP3/PKP1/PKP2 + DSP + JUP --- KRT18 group (KRT18, KRT8, DES, VIM, 118091209 [KRT1], 118094247 [KRT1], 118094248 [KRT1], 118094620 [KRT1], 118094621 [KRT1], 118094622 [KRT1], 118094624 [KRT1], 118094774 [KRT1], 118094861 [KRT1], 118094884 [KRT1], 118094948 [KRT1], 118095227 [KRT1], 118095363 [KRT1], 118095364 [KRT1], 118095725 [KRT1], 118095726 [KRT1], 118095727 [KRT1], 118095790 [KRT1], 118095791 [KRT1], 118077274 [KRT2], 118077279 [KRT2], 118077285 [KRT2], 118077316 [KRT2], 118077345 [KRT2], 118077351 [KRT2], 118077358 [KRT2], 118077375 [KRT2], 118077390 [KRT2], 118077401 [KRT2], 118077412 [KRT2], 118077424 [KRT2], 118081540 [KRT2], 118081542 [KRT2], 118081543 [KRT2], 118081544 [KRT2], 118081545 [KRT2], 118081546 [KRT2], 118091445 [KRT2])
  JUP -| CTNNB1
  DCHS2/DCHS1 --- FAT4/118079395 [FAT4]
  FAT4/118079395 [FAT4] --- AMOTL1/AMOTL2; the complex of MPDZ + PALS1; ATN1/RERE
  CELSR3/CELSR2/CELSR1 --- the complex of CELSR3/CELSR2/CELSR1 + VANGL2/VANGL1
  FAT2/FAT1/FAT3 --- ATN1/RERE; ABI2 group (ABI2, NCKAP1L, NCKAP1, CYFIP2, CYFIP1, BRK1, WASF1); EVL/ENAH/VASP
  VANGL2/VANGL1 -> PRICKLE2 group (PRICKLE2, PRICKLE4, PRICKLE1, PRICKLE3)
  WNT5A group (WNT5A, WNT5B, WNT11, 118084260 [WNT11]) -> the complex of CELSR3/CELSR2/CELSR1 + FZD10 group
  the complex of CELSR3/CELSR2/CELSR1 + FZD10 group -> the complex of DVL1/DVL3/DVL2 + ANKRD6
  the complex of DVL1/DVL3/DVL2 + ANKRD6 -> DAAM1/DAAM2
  the complex of DVL1/DVL3/DVL2 + ANKRD6 -> RAC1/RAC2/RAC3 (indirect effect)
  DAAM1/DAAM2 -+- RHOA/118097793 [RHOA]
  RHOA/118097793 [RHOA] -> MAPK9/MAPK10/MAPK8 (indirect effect)
  RAC1/RAC2/RAC3 -> MAPK9/MAPK10/MAPK8 (indirect effect)

## Genes
  WNT2B (118089267): protein Wnt-2b isoform X1 [K00182]
  WNT3A (118092202): protein Wnt-3a isoform X1 [K00312]
  WNT3 (118094751): proto-oncogene Wnt-3 [K00312]
  118075300: wingless-type MMTV integration site family, member 4 [K00408]
  WNT4 (118086451): protein Wnt-4 isoform X1 [K00408]
  WNT5A (118080711): protein Wnt-5a isoform X1 [K00444]
  WNT5B (118090980): protein Wnt-5b isoform X1 [K00444]
  WNT6 (118090869): protein Wnt-6 isoform X1 [K00445]
  WNT7A (118080687): protein Wnt-7a [K00572]
  WNT7B (118096167): protein Wnt-7b [K00572]
  WNT8A (118080026): protein Wnt-8a [K00714]
  WNT8B (118096548): protein Wnt-8b [K00714]
  WNT9A (118091985): protein Wnt-9a [K01064]
  WNT9B (118094580): protein Wnt-9b [K01064]
  WNT10B (118078847): wingless-type MMTV integration site family, member 10 [K01357]
  WNT10A (118090881): protein Wnt-10a isoform X1 [K01357]
  118084260: wingless-type MMTV integration site family, member 11 [K01384]
  WNT11 (118085478): protein Wnt-11 [K01384]
  WNT16 (118090922): protein Wnt-16 [K01558]
  APC (118076844): adenomatous polyposis coli protein [K02085]
  APC2 (118087960): adenomatous polyposis coli protein 2 [K02085]
  CTNNB1 (118091663): catenin beta-1 isoform X1 [K02105]
  AXIN1 (118093005): axin-1 isoform X1 [K02157]
  FZD2 (118095260): frizzled-2 [K02235]
  FZD3 (118082949): frizzled-3 isoform X1 [K02329]
  DVL1 (118087946): segment polarity protein dishevelled homolog DVL-1 isoform X1 [K02353]
  DVL3 (118093854): segment polarity protein dishevelled homolog DVL-3 isoform X1 [K02353]
  DVL2 (118095130): LOW QUALITY PROTEIN: segment polarity protein dishevelled homolog DVL-2 [K02353]
  FZD4 (118085194): frizzled-4 [K02354]
  FZD8 (118092099): frizzled-8 [K02375]
  FZD5 (118096432): frizzled-5 [K02375]
  FZD6 (118089726): frizzled-6 [K02376]
  FZD7 (118084635): frizzled-7 [K02432]
  FZD1 (118092193): frizzled-1 [K02432]
  NFKB1 (118083370): nuclear factor NF-kappa-B p105 subunit [K02580]
  TCF7 (118080356): transcription factor 7 isoform X1 [K02620]
  HRAS (118088586): GTPase HRas [K02833]
  FZD10 (118075880): frizzled-10 [K02842]
  FZD9 (118097269): frizzled-9 [K02842]
  LRP6 (118078399): low-density lipoprotein receptor-related protein 6 isoform X1 [K03068]
  LRP5 (118092366): low-density lipoprotein receptor-related protein 5 isoform X1 [K03068]
  GSK3B (118097518): glycogen synthase kinase-3 beta isoform X1 [K03083; EC 2.7.11.26]
  WNT1 (118081448): proto-oncogene Wnt-1 [K03209]
  EGFR (118077665): epidermal growth factor receptor isoform X1 [K04361; EC 2.7.10.1]
  FGFR1 (118097182): fibroblast growth factor receptor 1 isoform X1 [K04362; EC 2.7.10.1]
  PDGFRA (118083576): platelet-derived growth factor receptor alpha isoform X1 [K04363; EC 2.7.10.1]
  RAF1 (118080671): RAF proto-oncogene serine/threonine-protein kinase isoform X1 [K04366; EC 2.7.11.1]
  MAP2K1 (118092724): dual specificity mitogen-activated protein kinase kinase 1 [K04368; EC 2.7.12.2]
  MAP2K2 (118086608): dual specificity mitogen-activated protein kinase kinase 2 isoform X1 [K04369; EC 2.7.12.2]
  MAPK1 (118075832): mitogen-activated protein kinase 1 [K04371; EC 2.7.11.24]
  MAPK3 (118094794): mitogen-activated protein kinase 3 [K04371; EC 2.7.11.24]
  AXIN2 (118079643): axin-2 [K04385]
  RAC1 (118092637): ras-related C3 botulinum toxin substrate 1 isoform X1 [K04392]
  CDC42 (118086883): cell division control protein 42 homolog isoform X1 [K04393]
  STK3 (118090424): serine/threonine-protein kinase 3 isoform X1 [K04412]
  TAOK3 (118076532): serine/threonine-protein kinase TAO3 isoform X1 [K04429; EC 2.7.11.1]
  TAOK2 (118094194): serine/threonine-protein kinase TAO2 isoform X1 [K04429; EC 2.7.11.1]
  TAOK1 (118096839): serine/threonine-protein kinase TAO1 isoform X1 [K04429; EC 2.7.11.1]
  MAP2K3 (118092693): dual specificity mitogen-activated protein kinase kinase 3 isoform X1 [K04432; EC 2.7.12.2]
  MAPK9 (118080395): mitogen-activated protein kinase 9 isoform X1 [K04440; EC 2.7.11.24]
  MAPK10 (118084127): mitogen-activated protein kinase 10 [K04440; EC 2.7.11.24]
  MAPK8 (118096231): mitogen-activated protein kinase 8 isoform X1 [K04440; EC 2.7.11.24]
  MAPK14 (118088107): mitogen-activated protein kinase 14 isoform X1 [K04441; EC 2.7.11.24]
  MAPK13 (118088847): mitogen-activated protein kinase 13 isoform X1 [K04441; EC 2.7.11.24]
  MAPK11 (118090805): mitogen-activated protein kinase 11 isoform X1 [K04441; EC 2.7.11.24]
  MAPK12 (118091073): mitogen-activated protein kinase 12 isoform X1 [K04441; EC 2.7.11.24]
  CHUK (118096210): inhibitor of nuclear factor kappa-B kinase subunit alpha [K04467; EC 2.7.11.10]
  TCF7L1 (118097303): transcription factor 7-like 1 [K04490]
  TCF7L2 (118093455): transcription factor 7-like 2 isoform X1 [K04491]
  LEF1 (118083338): lymphoid enhancer-binding factor 1 isoform X1 [K04492]
  EP300 (118090622): histone acetyltransferase p300 [K04498; EC 2.3.1.48]
  CREBBP (118092437): CREB-binding protein isoform X1 [K04498; EC 2.3.1.48]
  PSEN1 (118083865): presenilin-1 isoform X1 [K04505; EC 3.4.23.-]
  VANGL2 (118075666): vang-like protein 2 [K04510]
  VANGL1 (118097900): vang-like protein 1 isoform X1 [K04510]
  PRICKLE2 (118080842): prickle-like protein 2 [K04511]
  PRICKLE4 (118088482): prickle [K04511]
  PRICKLE1 (118090629): prickle-like protein 1 [K04511]
  PRICKLE3 (118097801): prickle planar cell polarity protein 3 [K04511]
  DAAM1 (118079642): disheveled-associated activator of morphogenesis 1 [K04512]
  DAAM2 (118081748): disheveled-associated activator of morphogenesis 2 isoform X1 [K04512]
  RHOA (118080560): transforming protein RhoA [K04513]
  118097793: transforming protein RhoA-like [K04513]
  ROCK1 (118089797): rho-associated protein kinase 1 isoform X1 [K04514; EC 2.7.11.39]
  PSEN2 (118083232): presenilin-2 isoform X1 [K04522; EC 3.4.23.-]
  CELSR1 (118091076): cadherin EGF LAG seven-pass G-type receptor 1 [K04600]
  CELSR2 (118088242): cadherin EGF LAG seven-pass G-type receptor 2 [K04601]
  CELSR3 (118080050): cadherin EGF LAG seven-pass G-type receptor 3 [K04602]
  NFKBIA (118082229): NF-kappa-B inhibitor alpha [K04734]
  RELA (118075687): transcription factor p65 [K04735]
  118091630: LOW QUALITY PROTEIN: sodium channel protein type 5 subunit alpha-like [K04838]
  118092094: LOW QUALITY PROTEIN: sodium channel protein type 5 subunit alpha-like [K04838]
  SCN1B (118087926): sodium channel subunit beta-1 [K04845]
  SCN2B (118096930): sodium channel subunit beta-2 isoform X1 [K04846]
  SCN3B (118096720): sodium channel subunit beta-3 isoform X1 [K04847]
  SCN4B (118097301): sodium channel subunit beta-4 [K04848]
  ERBB2 (118094199): receptor tyrosine-protein kinase erbB-2 [K05083; EC 2.7.10.1]
  IGF1R (118092682): insulin-like growth factor 1 receptor [K05087; EC 2.7.10.1]
  PDGFRB (118080419): platelet-derived growth factor receptor beta [K05089; EC 2.7.10.1]
  FLT4 (118080415): vascular endothelial growth factor receptor 3 [K05097; EC 2.7.10.1]
  KDR (118083754): vascular endothelial growth factor receptor 2 [K05098; EC 2.7.10.1]
  MET (118090716): hepatocyte growth factor receptor [K05099; EC 2.7.10.1]
  RYK (118093629): tyrosine-protein kinase RYK isoform X1 [K05128; EC 2.7.10.1]
  GABRA1 (118076493): gamma-aminobutyric acid receptor subunit alpha-1 [K05175]
  GABRA6 (118081500): gamma-aminobutyric acid receptor subunit alpha-6 [K05175]
  118083553: gamma-aminobutyric acid receptor subunit alpha-3-like [K05175]
  GABRA4 (118083585): gamma-aminobutyric acid receptor subunit alpha-4 [K05175]
  GABRA2 (118083972): gamma-aminobutyric acid receptor subunit alpha-2 [K05175]
  GABRA5 (118085490): gamma-aminobutyric acid receptor subunit alpha-5 [K05175]
  GABRB2 (118081499): gamma-aminobutyric acid receptor subunit beta-2 isoform X1 [K05181]
  GABRB1 (118083622): gamma-aminobutyric acid receptor subunit beta-1 isoform X1 [K05181]
  GABRB3 (118085489): gamma-aminobutyric acid receptor subunit beta-3 isoform X1 [K05181]
  GABRD (118087052): gamma-aminobutyric acid receptor subunit delta [K05184]
  118083602: gamma-aminobutyric acid receptor subunit gamma-4-like [K05185]
  GABRG2 (118080019): gamma-aminobutyric acid receptor subunit gamma-2 isoform X1 [K05186]
  GABRG1 (118084197): gamma-aminobutyric acid receptor subunit gamma-1 [K05186]
  GABRG3 (118084960): gamma-aminobutyric acid receptor subunit gamma-3 [K05186]
  GABRP (118082878): gamma-aminobutyric acid receptor subunit pi [K05189]
  118096324: gamma-aminobutyric acid receptor subunit pi-like [K05189]
  GABRR2 (118082254): gamma-aminobutyric acid receptor subunit rho-2 isoform X1 [K05190]
  GABRR1 (118082259): gamma-aminobutyric acid receptor subunit rho-1 [K05190]
  GABRR3 (118085206): gamma-aminobutyric acid receptor subunit rho-3 [K05190]
  ATN1 (118097465): atrophin-1 (dentatorubral-pallidoluysian atrophy protein) [K05626]
  RERE (118087665): arginine-glutamic acid dipeptide repeats protein isoform X1 [K05628]
  118086674: B-cadherin-like [K05689]
  118086675: cadherin-1-like [K05689]
  118086676: cadherin-1-like isoform X1 [K05689]
  CTNND1 (118089687): catenin delta-1 isoform X1 [K05690]
  CTNNA2 (118079043): catenin alpha-2 isoform X1 [K05691]
  CTNNA1 (118082525): catenin alpha-1 [K05691]
  CTNNA3 (118096202): catenin alpha-3 isoform X1 [K05691]
  118077849: actin, cytoplasmic 3-like [K05692]
  ACTG1 (118079682): actin, cytoplasmic 2 [K05692]
  118083687: actin, cytoplasmic 3-like [K05692]
  118084365: actin, cytoplasmic 3-like [K05692]
  118085150: actin, clone 302-like [K05692]
  ACTB (118092538): actin, cytoplasmic 1 [K05692]
  ACTRT3 (118093697): actin-related protein T3 [K05692]
  ACTN1 (118084202): alpha-actinin-1 isoform X1 [K05699]
  ACTN4 (118086401): alpha-actinin-4 isoform X1 [K05699]
  VCL (118096635): vinculin isoform X1 [K05700]
  TJP1 (118093068): tight junction protein ZO-1 isoform X1 [K05701]
  AFDN (118081932): afadin isoform X1 [K05702]
  PTK2 (118090037): focal adhesion kinase 1 isoform X1 [K05725; EC 2.7.10.2]
  VAV2 (118083955): guanine nucleotide exchange factor VAV2 isoform X1 [K05730]
  VAV3 (118089557): guanine nucleotide exchange factor VAV3 isoform X1 [K05730]
  VAV1 (118097847): proto-oncogene vav isoform X1 [K05730]
  ARHGAP35 (118087797): rho GTPase-activating protein 35 [K05732]
  ENAH (118083218): protein enabled homolog isoform X1 [K05746]
  CYFIP2 (118080462): cytoplasmic FMR1-interacting protein 2 isoform X1 [K05749]
  CYFIP1 (118085541): cytoplasmic FMR1-interacting protein 1 isoform X1 [K05749]
  NCKAP1L (118077630): nck-associated protein 1-like [K05750]
  NCKAP1 (118093822): nck-associated protein 1 isoform X1 [K05750]
  ABI2 (118096203): abl interactor 2 isoform X1 [K05751]
  BRK1 (118080553): protein BRICK1 [K05752]
  WASF1 (118082114): wiskott-Aldrich syndrome protein family member 1 [K05753]
  ARPC5L (118083871): actin-related protein 2/3 complex subunit 5-like protein [K05754]
  ARPC5 (118089230): actin-related protein 2/3 complex subunit 5 [K05754]
  ARPC4 (118080890): actin-related protein 2/3 complex subunit 4 [K05755]
  ARPC3 (118075814): actin-related protein 2/3 complex subunit 3 [K05756]
  ARPC1A (118093051): actin-related protein 2/3 complex subunit 1A [K05757]
  ARPC1B (118093318): actin-related protein 2/3 complex subunit 1B [K05757]
  ARPC2 (118091213): actin-related protein 2/3 complex subunit 2 [K05758]
  PTK2B (118082945): protein-tyrosine kinase 2-beta [K05871; EC 2.7.10.2]
  PALS1 (118084390): MAGUK p55 subfamily member 5 isoform X1 [K06091]
  MPDZ (118097650): LOW QUALITY PROTEIN: multiple PDZ domain protein [K06095]
  AMOTL1 (118085200): angiomotin-like protein 1 isoform X1 [K06104]
  AMOTL2 (118093687): angiomotin-like protein 2 [K06104]
  PSENEN (118085944): presenilin enhancer 2 [K06170]
  NCSTN (118076027): nicastrin [K06171]
  APH1A (118076320): gamma-secretase subunit APH-1 [K06172]
  118077287: gamma-secretase subunit APH-1 [K06172]
  PPP1CB (118083253): serine/threonine-protein phosphatase PP1-beta catalytic subunit [K06269; EC 3.1.3.16]
  PPP1CC (118086298): serine/threonine-protein phosphatase PP1-gamma catalytic subunit isoform X1 [K06269; EC 3.1.3.16]
  PPP1CA (118090240): serine/threonine-protein phosphatase PP1-alpha catalytic subunit isoform X1 [K06269; EC 3.1.3.16]
  VASP (118086273): vasodilator-stimulated phosphoprotein [K06274]
  CDH5 (118087107): cadherin-5 [K06533]
  YWHAE (118096730): 14-3-3 protein epsilon isoform X1 [K06630]
  MOB1B (118079064): MOB kinase activator 1 [K06685]
  118086073: disintegrin and metalloproteinase domain-containing protein 10-like [K06704; EC 3.4.24.81]
  ADAM10 (118093232): disintegrin and metalloproteinase domain-containing protein 10 isoform X1 [K06704; EC 3.4.24.81]
  CDH2 (118089987): cadherin-2 isoform X1 [K06736]
  CDH4 (118088356): cadherin-4 [K06797]
  118090347: cadherin-6 [K06798]
  CDH7 (118090370): cadherin-7 isoform X1 [K06799]
  CDH8 (118087577): cadherin-8 [K06800]
  CDH9 (118089935): cadherin-9 isoform X1 [K06801]
  CDH10 (118090252): cadherin-10 isoform X1 [K06802]
  CDH11 (118086585): cadherin-11 [K06803]
  CDH12 (118090439): cadherin-12 [K06804]
  CDH18 (118090372): cadherin-18 [K06805]
  118090306: cadherin-19-like [K06806]
  CDH20 (118090153): cadherin-20 [K06807]
  CDH13 (118087218): cadherin-13 isoform X1 [K06808]
  CDH15 (118085883): cadherin-15 isoform X1 [K06809]
  CDH17 (118090254): cadherin-17 [K06811]
  CDH22 (118088379): cadherin-22 [K06812]
  CDH23 (118096174): cadherin-23 isoform X1 [K06813]
  CDH24 (118094465): cadherin-24 isoform X1 [K06814]
  IKBKB (118085966): inhibitor of nuclear factor kappa-B kinase subunit beta isoform X1 [K07209; EC 2.7.11.10]
  IKBKG (118078861): NF-kappa-B essential modulator isoform X1 [K07210]
  GJA1 (118082178): gap junction alpha-1 protein [K07372]
  DSG2 (118090047): desmoglein-2-like [K07597]
  118090180: desmoglein-1-alpha-like [K07599]
  118089915: desmocollin-2-like isoform X1 [K07601]
  118090184: desmocollin-1-like [K07601]
  KRT18 (118078151): keratin, type I cytoskeletal 18 [K07604]
  118091209: keratin, type I cytoskeletal 18-like [K07604]
  118094247: keratin, type I cytoskeletal 15-like [K07604]
  118094248: keratin, type I cuticular Ha6-like [K07604]
  118094620: keratin, type I cytoskeletal 19-like [K07604]
  118094621: keratin, type I cytoskeletal 19-like [K07604]
  118094622: keratin, type I cytoskeletal 19-like [K07604]
  118094624: keratin, type I cytoskeletal 10-like [K07604]
  118094774: keratin, type I cytoskeletal 19-like [K07604]
  118094861: keratin, type I cytoskeletal 17-like [K07604]
  118094884: keratin, type I cytoskeletal 14-like [K07604]
  118094948: keratin, type I cytoskeletal 14-like [K07604]
  118095227: keratin, type I cuticular Ha4-like [K07604]
  118095363: keratin, type I cytoskeletal 47 kDa-like [K07604]
  118095364: keratin, type I cytoskeletal 24-like [K07604]
  118095725: keratin, type I cytoskeletal 12-like isoform X1 [K07604]
  118095726: keratin, type I cytoskeletal 23-like isoform X1 [K07604]
  118095727: keratin, type I cytoskeletal 19-like [K07604]
  118095790: keratin, type I cytoskeletal 10-like isoform X1 [K07604]
  118095791: keratin, type I cytoskeletal 10-like [K07604]
  118077274: keratin, type II cytoskeletal 1-like [K07605]
  118077279: keratin, type II cytoskeletal 6A-like [K07605]
  118077285: LOW QUALITY PROTEIN: keratin, type II cytoskeletal 4-like [K07605]
  118077316: keratin, type II cytoskeletal-like [K07605]
  118077345: keratin, type II cytoskeletal 6A-like [K07605]
  118077351: keratin, type II cytoskeletal 5-like [K07605]
  118077358: keratin, type II cytoskeletal 5-like isoform X1 [K07605]
  118077375: keratin, type II cytoskeletal cochleal-like [K07605]
  118077390: LOW QUALITY PROTEIN: keratin, type II cytoskeletal cochleal-like [K07605]
  118077401: keratin, type II cytoskeletal 6A-like [K07605]
  118077412: keratin, type II cytoskeletal cochleal-like [K07605]
  118077424: keratin, type II cuticular Hb2-like [K07605]
  KRT8 (118078139): keratin, type II cytoskeletal 8 [K07605]
  118081540: keratin, type II cytoskeletal 6A-like [K07605]
  118081542: keratin, type II cytoskeletal 7-like [K07605]
  118081543: keratin, type II cytoskeletal 7-like [K07605]
  118081544: keratin, type II cytoskeletal 4-like [K07605]
  118081545: keratin, type II cytoskeletal 8-like [K07605]
  118081546: keratin, type II cuticular Hb5-like [K07605]
  118091445: keratin, type II cytoskeletal 8-like isoform X1 [K07605]
  VIM (118091874): vimentin [K07606]
  DES (118090736): desmin [K07610]
  KRAS (118090655): GTPase KRas isoform X1 [K07827]
  118094849: GTPase KRas [K07827]
  NRAS (118089245): GTPase NRas [K07828]
  RRAS2 (118087289): ras-related protein R-Ras2 isoform X1 [K07830]
  RRAS (118094231): ras-related protein R-Ras [K07830]
  MRAS (118091508): ras-related protein M-Ras [K07831]
  RAC2 (118091269): ras-related C3 botulinum toxin substrate 2 [K07860]
  RAC3 (118079760): ras-related C3 botulinum toxin substrate 3 [K07861]
  LATS1 (118082017): serine\/threonine-protein kinase LATS1 [K08791; EC 2.7.11.1]
  LATS2 (118084920): serine\/threonine-protein kinase LATS2 isoform X1 [K08791; EC 2.7.11.1]
  CSNK1A1 (118080280): casein kinase I isoform X1 [K08957; EC 2.7.11.1]
  TEAD1 (118086756): transcriptional enhancer factor TEF-1 isoform X1 [K09448]
  TEAD3 (118089551): transcriptional enhancer factor TEF-5 isoform X1 [K09448]
  TEAD2 (118094399): transcriptional enhancer factor TEF-4 isoform X1 [K09448]
  JUP (118094190): junction plakoglobin [K10056]
  118076294: unconventional myosin-Ie-like [K10356]
  118076802: unconventional myosin-Ia-like [K10356]
  118079176: unconventional myosin-Id-like [K10356]
  MYO1F (118087591): unconventional myosin-If-like [K10356]
  MYO1G (118092201): unconventional myosin-Ig-like [K10356]
  MYO1E (118093313): unconventional myosin-Ie [K10356]
  MYO1H (118094219): unconventional myosin-Ih [K10356]
  MYO1D (118095203): unconventional myosin-Id isoform X1 [K10356]
  MYO1B (118095225): unconventional myosin-Ib isoform X1 [K10356]
  MYO1C (118096729): unconventional myosin-Ic [K10356]
  MYO7A (118085434): LOW QUALITY PROTEIN: unconventional myosin-VIIa [K10359]
  FMN1 (118082846): formin 1 [K10367]
  DSP (118089784): desmoplakin isoform X1 [K10381]
  PKP1 (118088481): plakophilin 1 [K10387]
  PKP2 (118091483): plakophilin 2 [K12642]
  ERBIN (118076705): erbb2-interacting protein [K12796]
  PPP1R1B (118094605): protein phosphatase 1 regulatory subunit 1B [K15494]
  YWHAQ (118082398): 14-3-3 protein theta [K16197]
  YWHAB (118088777): 14-3-3 protein beta/alpha [K16197]
  YWHAZ (118089977): 14-3-3 protein zeta/delta [K16197]
  YWHAH (118076157): 14-3-3 protein eta [K16198]
  118076326: 14-3-3 protein gamma-like [K16198]
  YWHAG (118096946): 14-3-3 protein gamma [K16198]
  118079391: protocadherin alpha-C2-like [K16493]
  118079280: protocadherin beta-16-like isoform X1 [K16494]
  118079281: protocadherin beta-16-like [K16494]
  118079284: protocadherin beta-16-like [K16494]
  118079285: protocadherin beta-16-like [K16494]
  118079286: protocadherin beta-16-like [K16494]
  118079355: protocadherin beta-16-like [K16494]
  118079371: protocadherin beta-16-like [K16494]
  118079376: protocadherin beta-16-like [K16494]
  118079380: protocadherin beta-16-like [K16494]
  118079386: uncharacterized protein LOC118079386 [K16494]
  118079387: fat-like cadherin-related tumor suppressor homolog [K16494]
  118079388: protocadherin beta-16-like [K16494]
  118079389: cadherin-related tumor suppressor-like [K16494]
  118079306: protocadherin gamma-A12-like [K16495]
  118079308: protocadherin gamma-A4-like [K16495]
  118079313: protocadherin gamma-A10-like [K16495]
  118077715: protocadherin gamma-B7-like [K16496]
  118079025: protocadherin gamma-B5-like [K16496]
  118079026: protocadherin gamma-B5-like [K16496]
  118079027: protocadherin gamma-B5-like [K16496]
  118079302: protocadherin gamma-B7-like isoform X1 [K16496]
  118079304: protocadherin gamma-B5-like [K16496]
  118079305: protocadherin gamma-B5-like [K16496]
  118079307: protocadherin gamma-B1-like isoform X1 [K16496]
  118079312: protocadherin gamma-B5-like [K16496]
  118079334: protocadherin gamma-B5-like [K16496]
  PCDH1 (118079278): protocadherin-1 isoform X1 [K16498]
  PCDH7 (118084021): protocadherin-7 isoform X1 [K16498]
  PCDH11X (118084139): protocadherin-11 X-linked isoform X1 [K16498]
  PCDH9 (118084649): protocadherin-9 isoform X1 [K16498]
  PCDH20 (118085457): protocadherin-20 [K16498]
  PCDH8 (118077633): protocadherin-8 isoform X1 [K16499]
  PCDH12 (118079328): protocadherin-12 isoform X1 [K16499]
  118079347: protocadherin-10-like [K16499]
  PCDH10 (118083686): protocadherin-10 isoform X1 [K16499]
  PCDH19 (118084114): protocadherin-19 isoform X1 [K16499, K28837]
  PCDH18 (118084165): protocadherin-18 [K16499]
  PCDH17 (118084745): protocadherin-17 [K16499]
  PCDH15 (118096162): protocadherin-15 isoform X1 [K16500]
  FAT2 (118080442): protocadherin Fat 2 isoform X1 [K16506]
  FAT1 (118083434): protocadherin Fat 1 isoform X1 [K16506]
  FAT3 (118085530): protocadherin Fat 3 isoform X1 [K16506]
  DCHS2 (118083551): protocadherin-23 [K16507]
  DCHS1 (118084885): protocadherin-16 [K16507]
  118079395: LOW QUALITY PROTEIN: protocadherin Fat 4-like [K16669]
  FAT4 (118083358): protocadherin Fat 4 isoform X1 [K16669]
  WTIP (118086448): LIM domain-containing protein [K16682]
  LIMD1 (118091879): LIM domain-containing protein [K16682]
  118097420: merlin [K16684]
  WWC1 (118080228): protein KIBRA [K16685]
  SAV1 (118075954): scaffold protein salvador [K16686]
  YAP1 (118084708): transcriptional coactivator YAP1 [K16687]
  WWTR1 (118094051): WW domain-containing transcription regulator protein 1 [K16820]
  118076034: actin-related protein 2-like isoform X1 [K17260]
  ACTR2 (118082570): actin-related protein 2 [K17260]
  ROCK2 (118082382): rho-associated protein kinase 2 isoform X1 [K17388; EC 2.7.11.39]
  ACTR3B (118091948): actin-related protein 3B isoform X1 [K18584]
  ACTR3 (118092254): actin-related protein 3 [K18584]
  SHOC2 (118093532): leucine-rich repeat protein SHOC2 [K19613]
  ANKRD6 (118082252): ankyrin repeat domain-containing protein 6 [K21435]
  USH1C (118087555): harmonin isoform X1 [K21877]
  USH1G (118079807): Usher syndrome type-1G protein [K21878]
  TMC1 (118076951): transmembrane channel-like protein 1 [K21988]
  TMC8 (118079732): transmembrane channel-like protein 8 isoform X1 [K21988]
  TMC6 (118079733): transmembrane channel-like protein 6 [K21988]
  TMC2 (118091892): transmembrane channel-like protein 2 [K21988]
  TMC3 (118093032): transmembrane channel-like protein 3 [K21988]
  TMC5 (118093144): transmembrane channel-like protein 5 [K21988]
  TMC7 (118093147): transmembrane channel-like protein 7 isoform X1 [K21988]
  TMC4 (118094595): transmembrane channel-like protein 4 isoform X1 [K21988]
  CDH26 (118089479): cadherin-like protein 26 isoform X1 [K22658]
  LIMA1 (118079546): LIM domain and actin-binding protein 1 [K23026]
  EVL (118080585): Ena/VASP-like protein [K23487]
  118084248: catenin delta-2 [K23491]
  CTNND2 (118090335): catenin delta-2 isoform X1 [K23491]
  CIB2 (118096417): calcium and integrin-binding family member 2 [K23837]
  LOC118075395 (118075395): LHFPL tetraspan subfamily member 5 protein-like [K23893]
  LHFPL2 (118076709): LHFPL tetraspan subfamily member 2 protein [K23893]
  118078963: LHFPL tetraspan subfamily member 4 protein-like [K23893]
  LHFPL4 (118080895): LHFPL tetraspan subfamily member 4 protein isoform X1 [K23893]
  LHFPL6 (118082540): LHFPL tetraspan subfamily member 6 protein [K23893]
  LHFPL5 (118088108): LHFPL tetraspan subfamily member 5 protein [K23893]
  LHFPL3 (118091084): LHFPL tetraspan subfamily member 3 protein [K23893]
  TMIE (118092078): S-antigen protein-like [K23907]
  PKP3 (118088774): plakophilin 3 [K28841]
